Organism: Nitrospira japonica. Proteins placed by automatic annotation (unreviewed entries).

Sub-pathway: GMP from XMP (L-Gln route)
Step 1 of 1: GMP synthase (glutamine-hydrolyzing) (EC 6.3.5.2). Genes: guaA (NSJP_2485, A0A1W1I6M0)
  XMP + L-glutamine + ATP + H2O = GMP + L-glutamate + AMP + diphosphate + 2 H(+) [RHEA:11680]

Pathway: GMP biosynthesis (purine metabolism) in Nitrospira japonica.
